UDP-alpha-D-glucuronate biosynthesis in Halobacillus trueperi

Class: Nucleotide-sugar biosynthesis. Proteins placed by automatic annotation (unreviewed entries).

Sub-pathway: UDP-alpha-D-glucuronate from UDP-alpha-D-glucose
Step 1 of 1: UDP-glucose 6-dehydrogenase (EC 1.1.1.22). Genes: DYE48_11525 (A0A3E0J7W4)
  UDP-alpha-D-glucose + 2 NAD(+) + H2O = UDP-alpha-D-glucuronate + 2 NADH + 3 H(+) [RHEA:23596]
